One subsystem of EMBL GEMs Bacillus acidiceler DSM 18954, a genome-scale metabolic model of Bacillus acidiceler DSM 18954: 7 reactions and 9 genes.
The model file names no subsystems; reactions are grouped by the subsystem or pathway that their identifiers have in BiGG, VMH, KEGG or MetaCyc, so a group may be only a fragment of its pathway.

- H2O + 2-Methylprop-2-enoyl-CoA => (S)-3-Hydroxyisobutyryl-CoA in the cytosol. 3-hydroxyacyl-CoA dehydratase (3-hydroxyisobutyryl-CoA) (mitochondria) (EC 4.2.1.17), no gene assigned.
- H2O + Trans-2-Methylbut-2-enoyl-CoA <=> (S)-3-Hydroxy-2-methylbutyryl-CoA in the cytosol. 2 Methylprop 2 enoyl CoA  2 Methylbut 2 enoyl CoA (EC 4.2.1.17), encoded by B6K90_RS08900 or WP_088014434.1.
- NAD+ + (S)-3-Hydroxy-2-methylbutyryl-CoA <=> H+ + NADH + 2-Methyl-3-acetoacetyl-CoA in the cytosol. 3 hydroxyacyl CoA dehydrogenase  2 Methylacetoacetyl CoA (EC 1.1.1.35), encoded by B6K90_RS19905.
- CoA + 2-Methyl-3-acetoacetyl-CoA => Acetyl-CoA + Propanoyl-CoA in the cytosol. 2-Methylacetyl-CoA thiolase (EC 2.3.1.9), encoded by B6K90_RS07675 or B6K90_RS19910.
- 4-Methyl-2-oxopentanoate + CoA + NAD+ => CO2 + NADH + Isovaleryl-CoA in the cytosol. 2-oxoisovalerate dehydrogenase (acylating; 4-methyl-2-oxopentaoate) (EC 1.2.1.25), encoded by B6K90_RS02220 and B6K90_RS02225 and B6K90_RS02230 and lpdA.
- 3-Methyl-2-oxobutanoate + CoA + NAD+ => CO2 + NADH + Isobutyryl-CoA in the cytosol. 2-oxoisovalerate dehydrogenase (acylating; 3-methyl-2-oxobutanoate) (EC 1.2.1.25), encoded by B6K90_RS02220 and B6K90_RS02225 and B6K90_RS02230 and lpdA.
- (S)-3-Methyl-2-oxopentanoate + CoA + NAD+ => CO2 + NADH + 2-Methylbutanoyl-CoA in the cytosol. 2-oxoisovalerate dehydrogenase (acylating; 3-methyl-2-oxopentanoate) (EC 1.2.1.25), encoded by B6K90_RS02220 and B6K90_RS02225 and B6K90_RS02230 and lpdA.

Subsystem: Valine, leucine and isoleucine degradation